Metabolic network seed_Seed272561_1 of Chlamydia trachomatis serovar D (strain ATCC VR-885 / DSM 19411 / UW-3/Cx): one group of reactions.

- P1,P4-bis(5'-uridyl)-tetraphosphate uridylohydrolase (rxn00714): P(1),P(4)-bis(uridin-5'-yl) tetraphosphate + H2O => UTP + UMP + 6 H(+) [cytoplasm]. Genes: peg.393
- diphosphate phosphohydrolase (rxn00001): diphosphate + H2O => H(+) + 2 phosphate [cytoplasm]. Genes: peg.789
- UDP-2,3-bis[(3R)-3-hydroxymyristoyl]-alpha-D-glucosamine 2,3-bis[(3R)-3-hydroxymyristoyl]-beta-D-glucosaminyl 1-phosphate phosphohydrolase (rxn03130): UDP-2-N,3-O-bis[(3R)-3-hydroxytetradecanoyl]-alpha-D-glucosamine + H2O => UMP + 2 H(+) + 2-N,3-O-bis[(3R)-3-hydroxytetradecanoyl]-alpha-D-glucosaminyl 1-phosphate [cytoplasm]
- ATP phosphohydrolase (rxn00062): ATP + H2O => ADP + H(+) + phosphate [cytoplasm]
- undecaprenyl-diphosphate phosphohydrolase (rxn03901): di-trans,octa-cis-undecaprenyl diphosphate + H2O => all-trans-undecaprenyl phosphate + H(+) + phosphate [cytoplasm]
- dUTP nucleotidohydrolase (rxn01519): dUTP + H2O => diphosphate + H(+) + dUMP [cytoplasm]. Genes: peg.295

Group: Hydrolases: acting on acid anhydrides (EC 3.6)
